Organism: Pisum sativum
Source: MapMan bin assignment (PLAZA 5.0)

NAD-dependent glycerol-3-phosphate dehydrogenase (3):
Psat3g074480, Psat6g116040, Psat7g154920

Glycerol-3-phosphate acyltransferase (5):
Psat4g155440, Psat0s1394g0040, Psat3g131040, Psat2g040120, Psat7g248080

Glycerol-3-phosphate acyltransferase (1):
Psat1g147840

Lysophosphatidate acyltransferase (7):
Psat0s1894g0120, Psat2g020960, Psat5g286440, Psat6g032600, Psat6g126560, Psat7g024240, Psat7g185040

MapMan bin: Lipid metabolism > glycerolipid biosynthesis > phosphatidate > endoplasmic reticulum phosphatidate biosynthesis
Identifier: 5.2.1.2
Parent bin: Lipid metabolism > glycerolipid biosynthesis > phosphatidate
Child terms with annotated genes: Lipid metabolism > glycerolipid biosynthesis > phosphatidate > endoplasmic reticulum phosphatidate biosynthesis > NAD-dependent glycerol-3-phosphate dehydrogenase (3); Lipid metabolism > glycerolipid biosynthesis > phosphatidate > endoplasmic reticulum phosphatidate biosynthesis > glycerol-3-phosphate acyltransferase (GPAT4-8) (5); Lipid metabolism > glycerolipid biosynthesis > phosphatidate > endoplasmic reticulum phosphatidate biosynthesis > glycerol-3-phosphate acyltransferase (GPAT9) (1); Lipid metabolism > glycerolipid biosynthesis > phosphatidate > endoplasmic reticulum phosphatidate biosynthesis > lysophosphatidate acyltransferase (LPAT) (7)
